# D-Amino acid metabolism - Acidaminococcus intestini
KEGG pathway ain00470
Organism: Acidaminococcus intestini (Prokaryotes > Bacteria > other Bacillota > Acidaminococcus)
Projected from a reference pathway through KEGG orthologs, so not all of it need apply to this organism.
Class: Metabolism > Metabolism of other amino acids

Reactions
- L-Histidine <=> D-Histidine (R12313, EC 5.1.1.24). Catalysed by histidine racemase: Acin_0749.
- L-Alanine <=> D-Alanine (R00401, EC 5.1.1.1). Catalysed by alanine racemase: alr (Acin_1813).
- D-Alanine => D-Alanyl-D-alanine. ATP + 2 D-Alanine <=> ADP + Orthophosphate + D-Alanyl-D-alanine (R01150, EC 6.3.2.4). Catalysed by D-alanine-D-alanine ligase: ddlA (Acin_1525).
- D-Glutamine => D-Glutamate. D-Glutamine + H2O <=> D-Glutamate + Ammonia (R01579, EC 3.5.1.2). Catalysed by glutaminase: glsA (Acin_2391).
- D-Glutamate => UDP-N-acetylmuramoyl-L-alanyl-D-glutamate. ATP + UDP-N-acetylmuramoyl-L-alanine + D-Glutamate <=> ADP + Orthophosphate + UDP-N-acetylmuramoyl-L-alanyl-D-glutamate (R02783, EC 6.3.2.9). Catalysed by UDP-N-acetylmuramoylalanine--D-glutamate ligase: murD (Acin_1528).
- N-Acetyl-D-glutamate <=> N-Acetyl-L-glutamate (R13097, EC 5.1.1.25). Catalysed by L-Ala-D/L-Glu epimerase / N-acetyl-D-glutamate racemase: Acin_0467.
- L-Glutamate <=> D-Glutamate (R00260, EC 5.1.1.3). Catalysed by glutamate racemase: murI (Acin_0610), murI (Acin_2416).
- LL-2,6-Diaminoheptanedioate <=> meso-2,6-Diaminoheptanedioate (R02735, EC 5.1.1.7). Catalysed by diaminopimelate epimerase: dapF (Acin_0019).
- meso-2,6-Diaminoheptanedioate => L-Lysine. meso-2,6-Diaminoheptanedioate <=> L-Lysine + CO2 (R00451, EC 4.1.1.20). Catalysed by diaminopimelate decarboxylase: lysA (Acin_1674).
